RNA biosynthesis > RNA polymerase II-dependent transcription > transcription initiation > SNAP snRNA transcription factor complex > component SNAPC4
Sorghum bicolor, MapMan bin assignment (PLAZA 5.0)

Identifier: 15.3.3.7.3
Parent bin: RNA biosynthesis > RNA polymerase II-dependent transcription > transcription initiation > SNAP snRNA transcription factor complex

Genes assigned to this bin (1):
- LOC8086395 (myb-like protein L)
